One subsystem of Gut microbiome atlas model msp_0491, a genome-scale metabolic model of unclassified Clostridiales 4 (metagenomic species pangenome msp_0491): 6 reactions.
The model file names no subsystems; reactions are grouped by the subsystem or pathway that their identifiers have in BiGG, VMH, KEGG or MetaCyc, so a group may be only a fragment of its pathway.

- 4-Hydroxy-2-oxoglutarate => Pyruvate + Glyoxalate in the cytosol. 4-Hydroxy-2-oxoglutarate glyoxylate-lyase (EC 4.1.3.16, 4.1.1.3, 4.1.2.14), no gene assigned.
- NADH + Glyoxalate + H+ => NAD + Glycolate in the cytosol. Glycolate:NAD+ oxidoreductase (EC 1.1.1.26, 1.1.1.29), no gene assigned.
- O2 + Glycolate => H2O2 + Glyoxalate in the cytosol. (S)-2-Hydroxy-acid:oxygen 2-oxidoreductase (EC 1.1.3.15), no gene assigned.
- NAD + Glycine + Tetrahydrofolate <=> NADH + CO2 + NH3 + 5-10-Methylenetetrahydrofolate in the cytosol. glycine synthase (EC 2.1.2.10), no gene assigned.
- H2O + NAD + Glycolaldehyde => NADH + 2 H+ + Glycolate in the cytosol. glycolaldehyde:NAD+ oxidoreductase (EC 1.2.1.21), no gene assigned.
- H2O + 2-Phosphoglycolate => Phosphate + H+ + Glycolate in the cytosol. 2-Phosphoglycolate phosphohydrolase (EC 3.1.3.18), no gene assigned.

Subsystem: Glyoxylate and dicarboxylate metabolism